Organism: Rattus norvegicus (translated from human by orthology)

Regulation collected from pathway and interaction resources:
Myc (Myc proto-oncogene protein) inhibits [this gene product] [SPIKE; PMID 17093053]
A0A0G2JSI8 regulates transcription of [this gene product] [HTRIdb; PMID 20610535]
Foxp3 regulates transcription of [this gene product] [HTRIdb; PMID 20554955]
Prdm14 regulates transcription of [this gene product] [HOCOMOCO, PAZAR, DoRothEA confidence C; PMID 20953172]

Target: Pcdh9
Identifier: A0A8I5ZK96